CDP-diacylglycerol biosynthesis in Porphyromonas circumdentaria

Class: Phospholipid metabolism. Proteins placed by automatic annotation (unreviewed entries).

Sub-pathway: CDP-diacylglycerol from sn-glycerol 3-phosphate
Step 3 of 3: phosphatidate cytidylyltransferase (EC 2.7.7.41). Genes: SAMN02745171_00104 (A0A1T4KM16)
  a 1,2-diacyl-sn-glycero-3-phosphate + CTP + H(+) = a CDP-1,2-diacyl-sn-glycerol + diphosphate [RHEA:16229]
